Organism: Microbacterium aurantiacum. Proteins placed by automatic annotation (unreviewed entries).

Sub-pathway: 2-hydroxy-3-oxobutyl phosphate from D-ribulose 5-phosphate
Step 1 of 1: 3,4-dihydroxy-2-butanone-4-phosphate synthase (EC 4.1.99.12); GTP cyclohydrolase II (EC 3.5.4.25). Genes: ribA (XI38_13930, A0A0M8MCV1)
  D-ribulose 5-phosphate = (2S)-2-hydroxy-3-oxobutyl phosphate + formate + H(+) [RHEA:18457]
  GTP + 4 H2O = 2,5-diamino-6-hydroxy-4-(5-phosphoribosylamino)-pyrimidine + formate + 2 phosphate + 3 H(+) [RHEA:23704]

Sub-pathway: 5-amino-6-(D-ribitylamino)uracil from GTP
Step 1 of 4: GTP cyclohydrolase II (EC 3.5.4.25). Genes: ribA (XI38_13605, A0A0M8MLJ6)
  GTP + 4 H2O = 2,5-diamino-6-hydroxy-4-(5-phosphoribosylamino)-pyrimidine + formate + 2 phosphate + 3 H(+) [RHEA:23704]
Step 2 of 4: diaminohydroxyphosphoribosylaminopyrimidine deaminase (EC 3.5.4.26); 5-amino-6-(5-phosphoribosylamino)uracil reductase (EC 1.1.1.193). Genes: XI38_13940 (A0A0M8MEG1)
  2,5-diamino-6-hydroxy-4-(5-phosphoribosylamino)-pyrimidine + H2O + H(+) = 5-amino-6-(5-phospho-D-ribosylamino)uracil + NH4(+) [RHEA:21868]
  5-amino-6-(5-phospho-D-ribitylamino)uracil + NADP(+) = 5-amino-6-(5-phospho-D-ribosylamino)uracil + NADPH + H(+) [RHEA:17845]

Sub-pathway: riboflavin from 2-hydroxy-3-oxobutyl phosphate and 5-amino-6-(D-ribitylamino)uracil
Step 1 of 2: 6,7-dimethyl-8-ribityllumazine synthase (EC 2.5.1.78). Genes: ribH (XI38_13925, A0A0M9VK74)
  (2S)-2-hydroxy-3-oxobutyl phosphate + 5-amino-6-(D-ribitylamino)uracil = 6,7-dimethyl-8-(1-D-ribityl)lumazine + phosphate + 2 H2O + H(+) [RHEA:26152]

Pathway: riboflavin biosynthesis (cofactor biosynthesis) in Microbacterium aurantiacum.
